N-acetylmuramate degradation in Caproicibacter fermentans

Class: Amino-sugar metabolism. Proteins placed by automatic annotation (unreviewed entries).

Member: N-acetylmuramic acid 6-phosphate etherase (EC 4.2.1.126). Genes: murQ (CAFE_14520, A0A6N8HY23)
  N-acetyl-D-muramate 6-phosphate + H2O = N-acetyl-D-glucosamine 6-phosphate + (R)-lactate [RHEA:26410]
